Vitamin B6 metabolism - Niabella insulamsoli
KEGG pathway nij00750
Organism: Niabella insulamsoli (Prokaryotes > Bacteria > Bacteroidota > Niabella)
Genes are placed on KEGG's reference pathway by orthology. The organism may not use every step.
Only part of this genome's gene assignments is listed here.
Class: Metabolism > Metabolism of cofactors and vitamins

## Reactions
* 2-Oxo-3-hydroxy-4-phosphobutanoate <=> O-Phospho-4-hydroxy-L-threonine. O-Phospho-4-hydroxy-L-threonine + 2-Oxoglutarate <=> 2-Oxo-3-hydroxy-4-phosphobutanoate + L-Glutamate (R05085, EC 2.6.1.52). Catalysed by phosphoserine aminotransferase: serC (ABDK00_005765).
* Pyridoxine phosphate => Pyridoxal phosphate. Pyridoxine phosphate + Oxygen <=> Hydrogen peroxide + Pyridoxal phosphate (R00278, EC 1.4.3.5). Catalysed by pyridoxamine 5'-phosphate oxidase: pdxH (ABDK00_002340).
* O-Phospho-4-hydroxy-L-threonine => 4-Hydroxy-L-threonine. O-Phospho-4-hydroxy-L-threonine + H2O <=> 4-Hydroxy-L-threonine + Orthophosphate (R05086, EC 4.2.3.1). Catalysed by threonine synthase: thrC (ABDK00_014485).
* Pyridoxine <=> Pyridoxal. Pyridoxine + Oxygen <=> Pyridoxal + Hydrogen peroxide (R01711, EC 1.4.3.5). Catalysed by pyridoxamine 5'-phosphate oxidase: pdxH.
* Pyridoxamine phosphate => Pyridoxal phosphate. Pyridoxamine phosphate + H2O + Oxygen <=> Pyridoxal phosphate + Ammonia + Hydrogen peroxide (R00277, EC 1.4.3.5). Catalysed by pyridoxamine 5'-phosphate oxidase: pdxH.
* Pyridoxamine <=> Pyridoxal. Pyridoxamine + H2O + Oxygen <=> Pyridoxal + Ammonia + Hydrogen peroxide (R01710, EC 1.4.3.5). Catalysed by pyridoxamine 5'-phosphate oxidase: pdxH.
